Nsmce4a
Organism: Mus musculus (translated from human by orthology)
Evidence: text mining, prediction, high-throughput screens or automatic expansion of pathway diagrams; not curated as such by hand
Identifier: G3XA30

Text-mined or predicted regulation:
Transcription factors without a cited paper, each regulates transcription of Nsmce4a: Cebpa, Ctcf, E2f1, E2f4, Ets1, Fos, Foxa1, Hnf4a, Stat1, Tfap2c [PAZAR, DoRothEA confidence D]; Hmgn3 [ReMap, DoRothEA confidence D]